Pathway: Peptidoglycan biosynthesis - Mycolicibacter virginiensis
KEGG pathway mvm00550
Organism: Mycolicibacter virginiensis (Prokaryotes > Bacteria > Actinomycetota > Mycolicibacter)
The steps and any description are KEGG's general ones. This genome's genes are matched to them by orthology.
Class: Metabolism > Glycan biosynthesis and metabolism

[Reactions]
UDP-N-acetyl-alpha-D-glucosamine => UDP-N-acetyl-3-(1-carboxyvinyl)-D-glucosamine. Phosphoenolpyruvate + UDP-N-acetyl-alpha-D-glucosamine <=> UDP-N-acetyl-3-(1-carboxyvinyl)-D-glucosamine + Orthophosphate (R00660, EC 2.5.1.7). Catalysed by UDP-N-acetylglucosamine 1-carboxyvinyltransferase: murA (MJO54_07275).
UDP-N-acetyl-3-(1-carboxyvinyl)-D-glucosamine => UDP-N-acetylmuramate. UDP-N-acetylmuramate + NAD+ <=> UDP-N-acetyl-3-(1-carboxyvinyl)-D-glucosamine + NADH + H+ (R03191, EC 1.3.1.98). Catalysed by UDP-N-acetylmuramate dehydrogenase: MJO54_02750, MJO54_13600.
UDP-N-acetylmuramate => UDP-N-acetylmuramoyl-L-alanine. ATP + UDP-N-acetylmuramate + L-Alanine <=> ADP + Orthophosphate + UDP-N-acetylmuramoyl-L-alanine (R03193, EC 6.3.2.8). Catalysed by UDP-N-acetylmuramate--alanine ligase: murC (MJO54_09785).
UDP-N-acetylmuramoyl-L-alanine => UDP-N-acetylmuramoyl-L-alanyl-D-glutamate. ATP + UDP-N-acetylmuramoyl-L-alanine + D-Glutamate <=> ADP + Orthophosphate + UDP-N-acetylmuramoyl-L-alanyl-D-glutamate (R02783, EC 6.3.2.9). Catalysed by UDP-N-acetylmuramoylalanine--D-glutamate ligase: murD (MJO54_09770).
UDP-N-acetylmuramoyl-L-alanyl-gamma-D-glutamyl-L-lysine + D-Alanyl-D-alanine => UDPMurNAc(oyl-L-Ala-D-gamma-Glu-L-Lys-D-Ala-D-Ala). ATP + UDP-N-acetylmuramoyl-L-alanyl-gamma-D-glutamyl-L-lysine + D-Alanyl-D-alanine <=> ADP + Orthophosphate + UDPMurNAc(oyl-L-Ala-D-gamma-Glu-L-Lys-D-Ala-D-Ala) (R04573, EC 6.3.2.10). Catalysed by UDP-N-acetylmuramoyl-tripeptide--D-alanyl-D-alanine ligase: MJO54_09760.
UDPMurNAc(oyl-L-Ala-D-gamma-Glu-L-Lys-D-Ala-D-Ala) + di-trans,poly-cis-Undecaprenyl phosphate => MurAc(oyl-L-Ala-D-gamma-Glu-L-Lys-D-Ala-D-Ala)-diphospho-undecaprenol. UDPMurNAc(oyl-L-Ala-D-gamma-Glu-L-Lys-D-Ala-D-Ala) + di-trans,poly-cis-Undecaprenyl phosphate <=> UMP + MurAc(oyl-L-Ala-D-gamma-Glu-L-Lys-D-Ala-D-Ala)-diphospho-undecaprenol (R05629, EC 2.7.8.13). Catalysed by phospho-N-acetylmuramoyl-pentapeptide-transferase: mraY (MJO54_09765).
MurAc(oyl-L-Ala-D-gamma-Glu-L-Lys-D-Ala-D-Ala)-diphospho-undecaprenol => Undecaprenyl-diphospho-N-acetylmuramoyl-(N-acetylglucosamine)-L-alanyl-gamma-D-glutamyl-L-lysyl-D-alanyl-D-alanine. MurAc(oyl-L-Ala-D-gamma-Glu-L-Lys-D-Ala-D-Ala)-diphospho-undecaprenol + UDP-N-acetyl-alpha-D-glucosamine <=> Undecaprenyl-diphospho-N-acetylmuramoyl-(N-acetylglucosamine)-L-alanyl-gamma-D-glutamyl-L-lysyl-D-alanyl-D-alanine + UDP (R05662, EC 2.4.1.227). Catalysed by UDP-N-acetylglucosamine--N-acetylmuramyl-(pentapeptide) pyrophosphoryl-undecaprenol N-acetylglucosamine transferase: murG (MJO54_09780).
Undecaprenyl-diphospho-N-acetylmuramoyl-(N-acetylglucosamine)-L-alanyl-gamma-D-glutamyl-L-lysyl-D-alanyl-D-alanine => Undecaprenyl-diphospho-N-acetylmuramoyl-(N-acetylglucosamine)-L-alanyl-D-isoglutaminyl-L-lysyl-D-alanyl-D-alanine. ATP + Undecaprenyl-diphospho-N-acetylmuramoyl-(N-acetylglucosamine)-L-alanyl-gamma-D-glutamyl-L-lysyl-D-alanyl-D-alanine + Ammonia <=> ADP + Orthophosphate + Undecaprenyl-diphospho-N-acetylmuramoyl-(N-acetylglucosamine)-L-alanyl-D-isoglutaminyl-L-lysyl-D-alanyl-D-alanine (R05030, EC 6.3.5.13). Catalysed by lipid II isoglutaminyl synthase (glutamine-hydrolysing): MJO54_21815; lipid II isoglutaminyl synthase (glutamine-hydrolysing): MJO54_21810.
UDP-N-acetylmuramoyl-L-alanyl-D-glutamate => UDP-N-acetylmuramoyl-L-alanyl-gamma-D-glutamyl-meso-2,6-diaminopimelate. ATP + UDP-N-acetylmuramoyl-L-alanyl-D-glutamate + meso-2,6-Diaminoheptanedioate <=> ADP + Orthophosphate + UDP-N-acetylmuramoyl-L-alanyl-gamma-D-glutamyl-meso-2,6-diaminopimelate (R02788, EC 6.3.2.13). Catalysed by UDP-N-acetylmuramoyl-L-alanyl-D-glutamate--2,6-diaminopimelate ligase: MJO54_09755.
UDP-N-acetylmuramoyl-L-alanyl-gamma-D-glutamyl-meso-2,6-diaminopimelate + D-Alanyl-D-alanine => UDP-N-acetylmuramoyl-L-alanyl-D-glutamyl-6-carboxy-L-lysyl-D-alanyl-D-alanine. ATP + UDP-N-acetylmuramoyl-L-alanyl-gamma-D-glutamyl-meso-2,6-diaminopimelate + D-Alanyl-D-alanine <=> ADP + Orthophosphate + UDP-N-acetylmuramoyl-L-alanyl-D-glutamyl-6-carboxy-L-lysyl-D-alanyl-D-alanine (R04617, EC 6.3.2.10). Catalysed by UDP-N-acetylmuramoyl-tripeptide--D-alanyl-D-alanine ligase: MJO54_09760.
UDP-N-acetylmuramoyl-L-alanyl-D-glutamyl-6-carboxy-L-lysyl-D-alanyl-D-alanine + di-trans,poly-cis-Undecaprenyl phosphate => Undecaprenyl-diphospho-N-acetylmuramoyl-L-alanyl-D-glutamyl-meso-2,6-diaminopimeloyl-D-alanyl-D-alanine. UDP-N-acetylmuramoyl-L-alanyl-D-glutamyl-6-carboxy-L-lysyl-D-alanyl-D-alanine + di-trans,poly-cis-Undecaprenyl phosphate <=> UMP + Undecaprenyl-diphospho-N-acetylmuramoyl-L-alanyl-D-glutamyl-meso-2,6-diaminopimeloyl-D-alanyl-D-alanine (R05630, EC 2.7.8.13). Catalysed by phospho-N-acetylmuramoyl-pentapeptide-transferase: mraY.
Undecaprenyl-diphospho-N-acetylmuramoyl-L-alanyl-D-glutamyl-meso-2,6-diaminopimeloyl-D-alanyl-D-alanine => Undecaprenyl-diphospho-N-acetylmuramoyl-(N-acetylglucosamine)-L-alanyl-D-glutamyl-meso-2,6-diaminopimeloyl-D-alanyl-D-alanine. Undecaprenyl-diphospho-N-acetylmuramoyl-L-alanyl-D-glutamyl-meso-2,6-diaminopimeloyl-D-alanyl-D-alanine + UDP-N-acetyl-alpha-D-glucosamine <=> Undecaprenyl-diphospho-N-acetylmuramoyl-(N-acetylglucosamine)-L-alanyl-D-glutamyl-meso-2,6-diaminopimeloyl-D-alanyl-D-alanine + UDP (R05032, EC 2.4.1.227). Catalysed by UDP-N-acetylglucosamine--N-acetylmuramyl-(pentapeptide) pyrophosphoryl-undecaprenol N-acetylglucosamine transferase: murG.
UDP-N-acetyl-3-(1-carboxyvinyl)-D-glucosamine => UDP-N-acetylmuramate. UDP-N-acetylmuramate + NADP+ <=> UDP-N-acetyl-3-(1-carboxyvinyl)-D-glucosamine + NADPH + H+ (R03192, EC 1.3.1.98). Catalysed by UDP-N-acetylmuramate dehydrogenase: MJO54_02750, MJO54_13600.
D-Alanine <=> D-Alanyl-D-alanine. ATP + 2 D-Alanine <=> ADP + Orthophosphate + D-Alanyl-D-alanine (R01150, EC 6.3.2.4). Catalysed by D-alanine-D-alanine ligase: MJO54_15300.
di-trans,poly-cis-Undecaprenyl diphosphate => di-trans,poly-cis-Undecaprenyl phosphate. di-trans,poly-cis-Undecaprenyl diphosphate + H2O <=> di-trans,poly-cis-Undecaprenyl phosphate + Orthophosphate (R05627, EC 3.6.1.27). Catalysed by undecaprenyl-diphosphatase: MJO54_10090.

[Other genes on the map]
MJO54_09745: penicillin-binding protein 2 [K03587; EC 3.4.16.4]
pbpA (MJO54_00090): D,D-transpeptidase PbpA [K05364]
MJO54_17840: D-alanyl-D-alanine carboxypeptidase [K07258; EC 3.4.16.4]
MJO54_15035: D-alanyl-D-alanine carboxypeptidase [K07258; EC 3.4.16.4]
dacB (MJO54_21255): D-alanyl-D-alanine carboxypeptidase/D-alanyl-D-alanine-endopeptidase [K07259; EC 3.4.16.4, 3.4.21.-]
